L-lysine biosynthesis via DAP pathway in Bradyrhizobium amphicarpaeae

Class: Amino-acid biosynthesis. Proteins placed by automatic annotation (unreviewed entries).

Sub-pathway: (S)-tetrahydrodipicolinate from L-aspartate
Step 1 of 4: aspartate kinase (EC 2.7.2.4). Genes: CIT40_01305 (A0A2U8PM24)
  L-aspartate + ATP = 4-phospho-L-aspartate + ADP [RHEA:23776]
Step 2 of 4: aspartate-semialdehyde dehydrogenase (EC 1.2.1.11). Genes: asd (CIT40_15990, A0A2U8PUA0), asd (CIT40_32965, A0A2U8Q2L0)
  L-aspartate 4-semialdehyde + phosphate + NADP(+) = 4-phospho-L-aspartate + NADPH + H(+) [RHEA:24284]
Step 3 of 4: 4-hydroxy-tetrahydrodipicolinate synthase (EC 4.3.3.7). Genes: dapA (CIT40_04585, A0A2U8PNN2), dapA (CIT40_17655, A0A2U8PV42), dapA (CIT40_25760, A0A2U8PZA2)
  L-aspartate 4-semialdehyde + pyruvate = (2S,4S)-4-hydroxy-2,3,4,5-tetrahydrodipicolinate + H2O + H(+) [RHEA:34171]
Step 4 of 4: 4-hydroxy-tetrahydrodipicolinate reductase (EC 1.17.1.8). Genes: dapB (CIT40_32015, A0A2U8Q261)
  (S)-2,3,4,5-tetrahydrodipicolinate + NADP(+) + H2O = (2S,4S)-4-hydroxy-2,3,4,5-tetrahydrodipicolinate + NADPH + H(+) [RHEA:35331]
  (S)-2,3,4,5-tetrahydrodipicolinate + NAD(+) + H2O = (2S,4S)-4-hydroxy-2,3,4,5-tetrahydrodipicolinate + NADH + H(+) [RHEA:35323]

Sub-pathway: LL-2,6-diaminopimelate from (S)-tetrahydrodipicolinate (succinylase route)
Step 1 of 3: 2,3,4,5-tetrahydropyridine-2,6-dicarboxylate N-succinyltransferase (EC 2.3.1.117). Genes: dapD (CIT40_29480, A0A2U8Q0Z8)
  (S)-2,3,4,5-tetrahydrodipicolinate + succinyl-CoA + H2O = (S)-2-succinylamino-6-oxoheptanedioate + CoA [RHEA:17325]
Step 3 of 3: succinyl-diaminopimelate desuccinylase (EC 3.5.1.18). Genes: dapE (CIT40_29490, A0A2U8Q388)
  N-succinyl-(2S,6S)-2,6-diaminopimelate + H2O = (2S,6S)-2,6-diaminopimelate + succinate [RHEA:22608]

Sub-pathway: DL-2,6-diaminopimelate from LL-2,6-diaminopimelate
Step 1 of 1: diaminopimelate epimerase (EC 5.1.1.7). Genes: dapF (CIT40_33085, A0A2U8Q2R4)
  (2S,6S)-2,6-diaminopimelate = meso-2,6-diaminopimelate [RHEA:15393]

Sub-pathway: L-lysine from DL-2,6-diaminopimelate
Step 1 of 1: diaminopimelate decarboxylase (EC 4.1.1.20). Genes: lysA (CIT40_02760, A0A2U8PML8)
  meso-2,6-diaminopimelate + H(+) = L-lysine + CO2 [RHEA:15101]
